Organism: Nanohaloarchaea archaeon SG9, genome GCA_001761425.1 (Euryarchaeota); 1 of 20 orthologous groups of one pathway present.

- GuaA1, GMP synthase, glutamine amidotransferase domain (COG0518; EC 6.3.5.2): AQV86_03440 (AOV94952.1, 229 aa)
  XMP + L-glutamine + ATP + H2O = GMP + L-glutamate + AMP + diphosphate + 2 H(+)
Not found in this genome: PurF (COG0034), PurD (COG0151), PurN (COG0299), PurT (COG0027), PurU (COG0788), PurL1 (COG0046), PurL2 (COG0047), PurS (COG1828), PurM (COG0150), PurK (COG0026), PurE (COG0041), PurC (COG0152), PurB (COG0015), PurH (COG0138), PurP (COG1759), PurO (COG3363), PurA (COG0104), GuaB (COG0516), GuaA2 (COG0519)

Pathway or system: Purine biosynthesis.
